Organism: Sneathia vaginalis SN35, genome GCF_000973085.1 (Fusobacteriota); 2 of 11 orthologous groups of one pathway present.

- ThiI, Adenylyl- and sulfurtransferase ThiI (COG0301; EC 2.8.1.4): VC03_RS01355 (WP_046328327.1, 395 aa)
  [ThiI sulfur-carrier protein]-S-sulfanyl-L-cysteine + a uridine in tRNA + 2 reduced [2Fe-2S]-[ferredoxin] + ATP + H(+) = [ThiI sulfur-carrier protein]-L-cysteine + a 4-thiouridine in tRNA + 2 oxidized [2Fe-2S]-[ferredoxin] + AMP + diphosphate
- ThiN, Thiamine pyrophosphokinase (COG1564; EC 2.7.6.2): VC03_RS06590 (WP_206778312.1, 233 aa)
  thiamine + ATP = thiamine diphosphate + AMP + H(+)
Not found in this genome: ThiC (COG0422), ThiD (COG0351), ThiS (COG2104), ThiE (COG0352), ThiG (COG2022), ThiH (COG1060), ThiL (COG0611), ThiM (COG2145), ThiR (COG1992)

Pathway or system: Thiamine biosynthesis.
